Coenzyme F0 biosynthesis in Aquamicrobium lusatiense

Class: Cofactor biosynthesis. Proteins placed by automatic annotation (unreviewed entries).

Member: 7,8-didemethyl-8-hydroxy-5-deazariboflavin synthase (EC 4.3.1.32). Genes: HNR59_004034 (A0A7W9S7U0)
  5-amino-5-(4-hydroxybenzyl)-6-(D-ribitylimino)-5,6-dihydrouracil + S-adenosyl-L-methionine = 7,8-didemethyl-8-hydroxy-5-deazariboflavin + 5'-deoxyadenosine + L-methionine + NH4(+) + H(+) [RHEA:55204]
